RNA degradation - Streptomyces auratus
KEGG pathway sauh03018
Organism: Streptomyces auratus (Prokaryotes > Bacteria > Actinomycetota > Streptomyces)
Genes are placed on KEGG's reference pathway by orthology. The organism may not use every step.
Class: Genetic Information Processing > Folding, sorting and degradation

Genes
* SU9_010845: Rne/Rng family ribonuclease [K08300; EC 3.1.26.12]
* eno (SU9_013345): phosphopyruvate hydratase [K01689; EC 4.2.1.11]
* SU9_025765: polyribonucleotide nucleotidyltransferase [K00962; EC 2.7.7.8]
* recQ (SU9_014140): DNA helicase RecQ [K03654; EC 5.6.2.4]
* SU9_026130: RecQ family ATP-dependent DNA helicase [K03654; EC 5.6.2.4]
* rho (SU9_023945): transcription termination factor Rho [K03628]
* SU9_025805: ribonuclease J [K12574; EC 3.1.-.-]
* dnaK (SU9_002180): molecular chaperone DnaK [K04043]
* dnaK (SU9_016150): molecular chaperone DnaK [K04043]
* groL (SU9_014535): chaperonin GroEL [K04077; EC 5.6.1.7]
* groL (SU9_020135): chaperonin GroEL [K04077; EC 5.6.1.7]
* SU9_019855: RNA degradosome polyphosphate kinase [K00937; EC 2.7.4.1]
* ppk2 (SU9_002345): polyphosphate kinase 2 [K22468; EC 2.7.4.34]
* SU9_017300: CCA tRNA nucleotidyltransferase [K00974; EC 2.7.7.72, 3.1.3.-, 3.1.4.-]
